Tricarboxylic acid cycle in Conservatibacter flavescens

Class: Carbohydrate metabolism. Proteins placed by automatic annotation (unreviewed entries).

Sub-pathway: (S)-malate from fumarate
Step 1 of 1: fumarate hydratase (EC 4.2.1.2). Genes: fumC (CVP05_00720, A0A2M8S5J5)
  (S)-malate = fumarate + H2O [RHEA:12460]

Sub-pathway: isocitrate from oxaloacetate
Step 1 of 2: citrate synthase (unknown stereospecificity) (EC 2.3.3.16); citrate (Si)-synthase (EC 2.3.3.1). Genes: gltA (CVP05_00395, A0A2M8S593)
  oxaloacetate + acetyl-CoA + H2O = citrate + CoA + H(+) [RHEA:16845]
Step 2 of 2: aconitate hydratase (EC 4.2.1.3); 2-methylisocitrate dehydratase (EC 4.2.1.99). Genes: acnB (CVP05_10415, A0A2M8S0P7)
  citrate = D-threo-isocitrate [RHEA:10336]
  (2S,3R)-3-hydroxybutane-1,2,3-tricarboxylate = 2-methyl-cis-aconitate + H2O [RHEA:17941]

Sub-pathway: succinate from succinyl-CoA (ligase route)
Step 1 of 1: succinate--CoA ligase (ADP-forming) (EC 6.2.1.5); succinate--CoA ligase (GDP-forming) (EC 6.2.1.4). Genes: sucC (CVP05_00380, A0A2M8S580), sucD (CVP05_00375, A0A2M8S585)
  succinate + ATP + CoA = succinyl-CoA + ADP + phosphate [RHEA:17661]
  GTP + succinate + CoA = succinyl-CoA + GDP + phosphate [RHEA:22120]
